Organism: Thermus thermamylovorans. Proteins placed by automatic annotation (unreviewed entries).

Member: glucose-1-phosphate adenylyltransferase (EC 2.7.7.27). Genes: glgC (ETP66_06960, A0A4Q9B4G9)
  alpha-D-glucose 1-phosphate + ATP + H(+) = ADP-alpha-D-glucose + diphosphate [RHEA:12120]
Member: starch synthase (EC 2.4.1.21). Genes: glgA (ETP66_07060, A0A4Q9B676)
  [(1->4)-alpha-D-glucosyl](n) + ADP-alpha-D-glucose = [(1->4)-alpha-D-glucosyl](n+1) + ADP + H(+) [RHEA:18189]

Pathway: glycogen biosynthesis (glycan biosynthesis) in Thermus thermamylovorans.
